Nitrogen metabolism in Desulfoplanes formicivorans Pf12B
Subsystem of EMBL GEMs Desulfoplanes formicivorans Pf12B, a genome-scale metabolic model of Desulfoplanes formicivorans Pf12B. It holds 3 reactions and 4 genes.
The model file names no subsystems; reactions are grouped by the subsystem or pathway that their identifiers have in BiGG, VMH, KEGG or MetaCyc, so a group may be only a fragment of its pathway.

1. GLYCL 2 (GLYCL_2), EC 2.1.2.10
   CO2 + 5,10-Methylenetetrahydrofolate + NADH + Ammonium -> Glycine + NAD+ + 5,6,7,8-Tetrahydrofolate  (cytosol)
   Genes: WP_069856725.1

2. Carboxylic acid dissociation (H2CO3D)
   CO2 + H2O <-> Carbonic acid  (cytosol)
   Genes: WP_069857823.1

3. Nitric oxide reductase (rubredoxin) (NORRDX)
   2 H+ + 2 Nitric oxide + 2 Rubredoxin reduced -> H2O + Nitrous oxide + 2 Rubredoxin oxidized  (cytosol)
   Genes: WP_069857278.1 and WP_069857279.1